Mycolic acid biosynthesis - Thalassospira lucentensis
KEGG pathway tlu00074
Organism: Thalassospira lucentensis (Prokaryotes > Bacteria > Alphaproteobacteria > Thalassospira)
Genes are placed on KEGG's reference pathway by orthology. The organism may not use every step.
Class: Metabolism > Lipid metabolism

Mycolic acids are alpha-alkyl, beta-hydroxy long-chain fatty acids, which are essential components of the cell walls of mycobacteria and related bacteria such as Nocardia and Rhodococcus. The structures of mycolic acids are composed of a meromycolic chain and an alpha-branch. Functional groups and carbon chain lengths vary depending on the genus, species and strain levels of bacteria. Corynebacteria also synthesize mycolic acids, called corynomycolic acids, which are shorter and less modified than mycobacterial mycolic acids. In mycobacteria, the biosynthetic pathway starts with de novo synthesis and elongation of fatty acids by FAS I and FAS II, respectively. FAS II products undergo further elongation, desaturation and modification to produce meromycolic acids, while carboxylation of very-long-chain acyl-CoA further elongated by FAS I yields carboxyacyl-CoA (alpha-branch). Mycolic beta-ketoester formed by condensation of the activated meromycolic chain and the carboxylated acyl chain, upon reduction, leads to the mature mycolate, TMM (trehalose monomycolate). Mycolyltransferase (Ag85) then catalyzes the transfer of a mycolate from TMM to the cell wall arabinogalactan and to other TMMs to form mAGP and TDM (trehalose dimycolate), respectively.

## Reactions
Malonyl-CoA + Acyl-carrier protein => Malonyl-[acyl-carrier protein]. Malonyl-CoA + Acyl-carrier protein <=> CoA + Malonyl-[acyl-carrier protein] (R01626, EC 2.3.1.39). Catalysed by [acyl-carrier-protein] S-malonyltransferase: fabD (R1T41_21250).
Apo-[acyl-carrier protein] => Acyl-carrier protein. CoA + Apo-[acyl-carrier protein] <=> Adenosine 3',5'-bisphosphate + Acyl-carrier protein (R01625, EC 2.7.8.7). Catalysed by holo-[acyl-carrier protein] synthase: acpS (R1T41_18760).

## Other genes on the map
R1T41_01505: phosphopantetheine-binding protein [K02078]
R1T41_01510: acyl carrier protein [K02078]
R1T41_21240: acyl carrier protein [K02078]
